# Novobiocin biosynthesis - Methanoregula boonei
KEGG pathway mbn00401
Organism: Methanoregula boonei (Prokaryotes > Archaea > Methanobacteriota > Methanoregula)
Projected from a reference pathway through KEGG orthologs, so not all of it need apply to this organism.
Class: Metabolism > Biosynthesis of other secondary metabolites

## Reactions
  L-Tyrosine <=> 3-(4-Hydroxyphenyl)pyruvate. L-Tyrosine + 2-Oxoglutarate <=> 3-(4-Hydroxyphenyl)pyruvate + L-Glutamate (R00734, EC 2.6.1.1, 2.6.1.9). Catalysed by aspartate aminotransferase: Mboo_1200, Mboo_0056; histidinol-phosphate aminotransferase: Mboo_2137.
  Prephenate => 3-(4-Hydroxyphenyl)pyruvate. Prephenate + NAD+ <=> 3-(4-Hydroxyphenyl)pyruvate + CO2 + NADH + H+ (R01728, EC 1.3.1.12). Catalysed by prephenate dehydrogenase: Mboo_1560.
